Organism: Carica papaya
Source: PapayaCyc enzyme list, placed on PMN pathways by enzyme name (computationally predicted pathway/genome database)

Reactions in order:
1. glyoxylate + L-alanine <=> glycine + pyruvate (EC 2.6.1.44)
   enzyme: serine--pyruvate aminotransferase, encoded by EVM.TU.SUPERCONTIG_33.7, EVM.TU.SUPERCONTIG_33.99, EVM.TU.SUPERCONTIG_892.2, EVM.TU.SUPERCONTIG_100.2, evm.TU.contig_44118

Genes (5): EVM.TU.SUPERCONTIG_33.7, EVM.TU.SUPERCONTIG_33.99, EVM.TU.SUPERCONTIG_892.2, EVM.TU.SUPERCONTIG_100.2, evm.TU.contig_44118

The pathway described above is: glycine biosynthesis III

Identifier: GLYSYN-ALA-PWY
Pathway class: Glycine Biosynthesis
Evidence in the reference record: computational

Summary (from the reference record of this pathway):
General Background

Saccharomyces cerevisiae can biosynthesize glycine via three different pathways.

When the cells are grown with glucose as the carbon source, two alternative pathways operate. In one pathway L-threonine aldolase, encoded by GLY1, produces glycine from L-threonine (which is produced from the glycolytic intermediate oxaloacetate) (see glycine biosynthesis IV). In the other pathway glycine is formed from L-serine (a product of 3-phospho-D-glycerate, another glycolytic intermediate) via two serine hydroxymethyltransferases - a cytosolic enzyme (SHMT2) and a mitochondrial enzyme (SHMT1) (see glycine biosynthesis I). The two isoforms are reported to work in opposite directions, depending on the culture conditions [PMID 9398220].

When the cells are grown with a non-fermentable carbon source, such as ethanol and acetate, glycine is produced from glyoxylate, a product of the glyoxylate cycle, by the enzyme alanine--glyoxylate aminotransferase 1 (see glycine biosynthesis III).

About This Pathway

alanine--glyoxylate aminotransferase 1 is one of three different enzymes used for glycine synthesis in Saccharomyces cerevisiae. This enzyme is active only during growth on non-fermentable carbon sources, and enables Saccharomyces cerevisiae to grow on ethanol as sole carbon source, by alleviating the need for glycolytic intermediates as the precursors for glycine [PMID 14745783].

Alanine--glyoxylate transaminase is widely distributed, and has been documented in archaea, bacteria and eukaryota.
